Cofactor and Prosthetic Group Biosynthesis in Archaeoglobus profundus DSM 5631
Subsystem of KBase model GCF_000025285.1, a genome-scale metabolic model of Archaeoglobus profundus DSM 5631. It holds 3 reactions and 1 gene.
The model file names no subsystems; reactions are grouped by the subsystem or pathway that their identifiers have in BiGG, VMH, KEGG or MetaCyc, so a group may be only a fragment of its pathway.

reaction | equation | compartment | EC | gene rule | PMID
rxn09310_c0: thiazole phosphate synthesis | ATP + L-Tyrosine + L-Cysteine + 1-deoxy-D-xylulose5-phosphate → H2O + CO2 + PPi + AMP + L-Alanine + 2 H+ + 4-Methyl-5--2-phosphoethyl-thiazole + 4-Hydroxy-benzylalcohol | cytosol | - | ARCPR_RS03645 | -
rxn08131_c0: 4-amino-2-methyl-5-phosphomethylpyrimidine synthetase | H2O + NAD + AIR → NADH + 2 Formate + 4 H+ + 4-Amino-5-phosphomethyl-2-methylpyrimidine | cytosol | - | - | -
rxn10094_c0: S-adenosylmethione:2-demethylmenaquinone methyltransferase | S-Adenosyl-L-methionine + 2-Demethylmenaquinone 8 → S-Adenosyl-homocysteine + H+ + Menaquinone 8 | cytosol | - | - | -